Organism: Mus musculus (translated from human by orthology)
Evidence: text mining, prediction, high-throughput screens or automatic expansion of pathway diagrams; not curated as such by hand

Text-mined or predicted regulation:
- Transcription factors without a cited paper, each regulates transcription of [this gene product]: Arid3a, Atf7, Cebpb, Creb3, Gm28047, Hmbox1, Irf9, Maff, Mafg, Nanog, Nfe2, Nme2, Pcgf2, Setdb1, Smad1, Smad4, Sox6, Stat5a, Zeb2, Zfp384, Zfp644, Znf24 [ReMap, DoRothEA confidence D]; Cebpa, Ctcf, Esr1, Fos, Foxa1, Gata2, Gata3, Hnf4a, Prdm14, Runx1, Tfap2c [PAZAR, DoRothEA confidence D]; Meis2 [ARACNe-GTEx, ReMap, DoRothEA confidence C]; Rad21 [ENCODE-proximal]

Target: Fam184a
Identifier: E9PW83